# One carbon pool by folate - Brevundimonas nasdae
KEGG pathway bnd00670
Organism: Brevundimonas nasdae (Prokaryotes > Bacteria > Alphaproteobacteria > Brevundimonas)
Genes are placed on KEGG's reference pathway by orthology. The organism may not use every step.
Class: Metabolism > Metabolism of cofactors and vitamins

## Methionine degradation (module M00035, complete in this genome)
Step 1: L-Methionine => S-Adenosyl-L-methionine. Orthophosphate + Diphosphate + S-Adenosyl-L-methionine <=> ATP + L-Methionine + H2O (R00177, EC 2.5.1.6). Catalysed by S-adenosylmethionine synthetase: metK (KWG56_17525).
Step 2: S-Adenosyl-L-methionine => S-Adenosyl-L-homocysteine. S-Adenosyl-L-methionine + DNA cytosine <=> S-Adenosyl-L-homocysteine + 5-Methylcytosine in DNA (R04858, EC 2.1.1.37). Catalysed by DNA (cytosine-5)-methyltransferase 1: KWG56_16750.
Step 3: S-Adenosyl-L-homocysteine => L-Homocysteine. S-Adenosyl-L-homocysteine + H2O <=> Adenosine + L-Homocysteine (R00192, EC 3.13.2.1). Catalysed by adenosylhomocysteinase: ahcY (KWG56_15275).
Step 4: L-Serine + L-Homocysteine => L-Cystathionine. L-Serine + L-Homocysteine <=> L-Cystathionine + H2O (R01290, EC 4.2.1.22). Catalysed by cystathionine beta-synthase: KWG56_06935.

## C1-unit interconversion, prokaryotes (module M00140, partly present)
Step 1: Tetrahydrofolate <=> 5,10-Methylenetetrahydrofolate. 5,10-Methylenetetrahydrofolate + Glycine + H2O <=> Tetrahydrofolate + L-Serine (R00945, EC 2.1.2.1). Catalysed by glycine hydroxymethyltransferase: KWG56_05230, KWG56_11850.
Step 2: 5,10-Methylenetetrahydrofolate <=> 5,10-Methenyltetrahydrofolate. 5,10-Methylenetetrahydrofolate + NADP+ <=> 5,10-Methenyltetrahydrofolate + NADPH (R01220, EC 1.5.1.5). Catalysed by methylenetetrahydrofolate dehydrogenase (NADP+) / methenyltetrahydrofolate cyclohydrolase: KWG56_04060.
Step 3: 5,10-Methenyltetrahydrofolate <=> 10-Formyltetrahydrofolate. 5,10-Methenyltetrahydrofolate + H2O <=> 10-Formyltetrahydrofolate + H+ (R01655, EC 3.5.4.9). Catalysed by methylenetetrahydrofolate dehydrogenase (NADP+) / methenyltetrahydrofolate cyclohydrolase: KWG56_04060.
Step 4: 10-Formyltetrahydrofolate <=> Tetrahydrofolate. Reaction R00943. No gene is listed for this step.

## Further reactions
L-Cystathionine => L-Cysteine. L-Cystathionine + H2O <=> L-Cysteine + Ammonia + 2-Oxobutanoate (R01001, EC 4.4.1.1). Catalysed by cystathionine gamma-lyase: KWG56_06930.
5-Methyltetrahydrofolate <=> Tetrahydrofolate. 5-Methyltetrahydrofolate + L-Homocysteine <=> Tetrahydrofolate + L-Methionine (R00946, EC 2.1.1.13). Catalysed by 5-methyltetrahydrofolate--homocysteine methyltransferase: metH (KWG56_02465), KWG56_02470.
Tetrahydrofolate <=> 5,10-Methylenetetrahydrofolate. [Protein]-S8-aminomethyldihydrolipoyllysine + Tetrahydrofolate <=> Dihydrolipoylprotein + 5,10-Methylenetetrahydrofolate + Ammonia (R04125, EC 2.1.2.10). Catalysed by glycine cleavage system T protein (aminomethyltransferase): gcvT (KWG56_09710), gcvT (KWG56_11845).
5,10-Methylenetetrahydrofolate <=> Dihydrofolate. dUMP + 5,10-Methylenetetrahydrofolate <=> Dihydrofolate + dTMP (R02101, EC 2.1.1.45). Catalysed by thymidylate synthase: KWG56_05965.
Dihydrofolate <=> Tetrahydrofolate. Tetrahydrofolate + NAD+ <=> Dihydrofolate + NADH + H+ (R00936, EC 1.5.1.3). Catalysed by dihydrofolate reductase: KWG56_05990.
Dihydrofolate <=> Tetrahydrofolate. Tetrahydrofolate + NADP+ <=> Dihydrofolate + NADPH + H+ (R00939, EC 1.5.1.3). Catalysed by dihydrofolate reductase: KWG56_05990.
5,10-Methylenetetrahydrofolate => 5-Methyltetrahydrofolate. 5-Methyltetrahydrofolate + NAD+ <=> 5,10-Methylenetetrahydrofolate + NADH + H+ (R07168, EC 1.5.1.54). Catalysed by methylenetetrahydrofolate reductase (NADH): metF (KWG56_02475).
5,10-Methenyltetrahydrofolate => Folinic acid. Folinic acid <=> 5,10-Methenyltetrahydrofolate + H2O (R02300, EC 2.1.2.10). Catalysed by glycine cleavage system T protein (aminomethyltransferase): gcvT.
Folinic acid => 5,10-Methenyltetrahydrofolate. ATP + Folinic acid + H+ <=> ADP + Orthophosphate + 5,10-Methenyltetrahydrofolate (R02301, EC 6.3.3.2). Catalysed by 5-formyltetrahydrofolate cyclo-ligase: KWG56_00310.
5,10-Methenyltetrahydrofolate => Tetrahydrofolate. 5'-Phosphoribosylglycinamide + 5,10-Methenyltetrahydrofolate + H2O <=> 5'-Phosphoribosyl-N-formylglycinamide + Tetrahydrofolate (R04326, EC 2.1.2.2). Catalysed by phosphoribosylglycinamide formyltransferase 1: purN (KWG56_03485).
10-Formyltetrahydrofolate => Tetrahydrofolate. 10-Formyltetrahydrofolate + H2O <=> Formate + Tetrahydrofolate (R00944, EC 3.5.1.10). Catalysed by formyltetrahydrofolate deformylase: purU (KWG56_00410).
10-Formyltetrahydrofolate <=> Tetrahydrofolate. 10-Formyltetrahydrofolate + 5'-Phosphoribosylglycinamide <=> Tetrahydrofolate + 5'-Phosphoribosyl-N-formylglycinamide (R04325, EC 2.1.2.2). Catalysed by phosphoribosylglycinamide formyltransferase 1: purN.
10-Formyltetrahydrofolate <=> Tetrahydrofolate. 10-Formyltetrahydrofolate + 1-(5'-Phosphoribosyl)-5-amino-4-imidazolecarboxamide <=> Tetrahydrofolate + 1-(5'-Phosphoribosyl)-5-formamido-4-imidazolecarboxamide (R04560, EC 2.1.2.3). Catalysed by phosphoribosylaminoimidazolecarboxamide formyltransferase / IMP cyclohydrolase: purH (KWG56_14420).
Folate => Tetrahydrofolate. Tetrahydrofolate + 2 NAD+ <=> Folate + 2 NADH + 2 H+ (R00937, EC 1.5.1.3). Catalysed by dihydrofolate reductase: KWG56_05990.
Folate => Tetrahydrofolate. Tetrahydrofolate + 2 NADP+ <=> Folate + 2 NADPH + 2 H+ (R00940, EC 1.5.1.3). Catalysed by dihydrofolate reductase: KWG56_05990.
Folate <=> Dihydrofolate. Dihydrofolate + NAD+ <=> Folate + NADH + H+ (R02235, EC 1.5.1.3). Catalysed by dihydrofolate reductase: KWG56_05990.
Folate <=> Dihydrofolate. Dihydrofolate + NADP+ <=> Folate + NADPH + H+ (R02236, EC 1.5.1.3). Catalysed by dihydrofolate reductase: KWG56_05990.

## Other genes on the map
gcvP (KWG56_11835): aminomethyl-transferring glycine dehydrogenase [K00281; EC 1.4.4.2]
gcvPA (KWG56_09725): aminomethyl-transferring glycine dehydrogenase subunit GcvPA [K00282; EC 1.4.4.2]
gcvPB (KWG56_09730): aminomethyl-transferring glycine dehydrogenase subunit GcvPB [K00283; EC 1.4.4.2]
lpdA (KWG56_06085): dihydrolipoyl dehydrogenase [K00382; EC 1.8.1.4]
lpdA (KWG56_08525): dihydrolipoyl dehydrogenase [K00382; EC 1.8.1.4]
lpdA (KWG56_14595): dihydrolipoyl dehydrogenase [K00382; EC 1.8.1.4]
lpdA (KWG56_15230): dihydrolipoyl dehydrogenase [K00382; EC 1.8.1.4]
gcvH (KWG56_09715): glycine cleavage system protein GcvH [K02437]
gcvH (KWG56_11840): glycine cleavage system protein GcvH [K02437]

## Modules complete in this genome
Tetrahydrofolate biosynthesis, GTP => THF (M00126)
Methionine degradation (M00035)
Cysteine biosynthesis, homocysteine + serine => cysteine (M00338)
Glycine cleavage system (M00621)
